# Cell wall organisation > pectin > rhamnogalacturonan I

Organism: Glycine max
Source: MapMan bin assignment (MapMan store resource 533)

Cell wall organisation > pectin > rhamnogalacturonan I > biosynthesis (20):
LOC100775903 LOC100776860 LOC100777425 LOC100778199 LOC100778901 LOC100780054 LOC100782071 LOC100783737 LOC100787815 LOC100788099 LOC100793244 LOC100794632 LOC100795606 LOC100795625 LOC100795928 LOC100809112 LOC100814267 LOC100816013 LOC100818153 LOC100818652

Cell wall organisation > pectin > rhamnogalacturonan I > modification and degradation (87):
- glyma.01g170200
- glyma.06g028700
- glyma.07g153400
- glyma.14g049800
- glyma.17g047400
- glyma.19g122000
- glyma.19g124700
- glyma.u018900
- LOC100301878 (lectin)
- LOC100776300 (protein trichome birefringence-like 11)
- LOC100777054 (aldehyde oxidase GLOX)
- LOC100777954 (uncharacterized LOC100777954)
- LOC100778624 (probable beta-D-xylosidase 2)
- LOC100779356 (protein trichome birefringence-like 10)
- LOC100779951 (probable hexosyltransferase MUCI70)
- LOC100780092 (beta-galactosidase 13)
- LOC100780688 (probable beta-D-xylosidase 7)
- LOC100780771 (alpha-L-arabinofuranosidase 1)
- LOC100780897 (beta-galactosidase 3)
- LOC100780980 (beta-galactosidase 16)
- LOC100781074 (beta-galactosidase 1)
- LOC100781959 (beta-galactosidase)
- LOC100782510 (beta-galactosidase 6)
- LOC100783387 (probable hexosyltransferase MUCI70)
- LOC100783609 (probable beta-D-xylosidase 6)
- LOC100783705 (uncharacterized LOC100783705)
- LOC100783905 (beta-galactosidase 17)
- LOC100784169 (beta-galactosidase 15)
- LOC100784385 (aldehyde oxidase GLOX1)
- LOC100785144 (protein trichome birefringence-like 10)
- LOC100785688 (beta-galactosidase 1)
- LOC100786744 (beta-xylosidase/alpha-L-arabinofuranosidase 2)
- LOC100787084 (beta-galactosidase 1)
- LOC100787207 (alpha-L-arabinofuranosidase 1)
- LOC100787734 (alpha-L-arabinofuranosidase 1)
- LOC100789071 (protein trichome birefringence-like 10)
- LOC100789201 (beta-galactosidase 15)
- LOC100789220 (beta-galactosidase 16)
- LOC100789316 (probable beta-D-xylosidase 2)
- LOC100791340 (aldehyde oxidase GLOX)
- LOC100791456 (beta-galactosidase 13)
- LOC100792629 (beta-galactosidase)
- LOC100792761 (probable hexosyltransferase MUCI70)
- LOC100792948 (beta-xylosidase/alpha-L-arabinofuranosidase 1)
- LOC100793198 (beta-galactosidase 8)
- LOC100795144 (beta-galactosidase 5)
- LOC100795578 (beta-galactosidase 15)
- LOC100795923 (beta-galactosidase 15)
- LOC100796445 (beta-galactosidase)
- LOC100798270 (uncharacterized LOC100798270)
- LOC100798501 (beta-galactosidase 3)
- LOC100798630 (probable beta-D-xylosidase 2)
- LOC100798939 (beta-xylosidase/alpha-L-arabinofuranosidase 1)
- LOC100799954 (aldehyde oxidase GLOX1)
- LOC100801125 (protein trichome birefringence-like 10)
- LOC100801565 (probable beta-D-xylosidase 7)
- LOC100801585 (alpha-galactosidase 2)
- LOC100802745 (alpha-L-arabinofuranosidase 1)
- LOC100802840 (uncharacterized LOC100802840)
- LOC100804036 (beta-galactosidase 8)
- LOC100804103 (beta-galactosidase 5)
- LOC100804922 (probable hexosyltransferase MUCI70)
- LOC100805839 (beta-D-xylosidase 1)
- LOC100806310 (beta-xylosidase/alpha-L-arabinofuranosidase 2)
- LOC100806403 (beta-galactosidase 15)
- LOC100806458 (alpha-L-arabinofuranosidase 1)
- LOC100806510 (protein trichome birefringence-like 11)
- LOC100809501 (probable beta-D-xylosidase 2)
- LOC100810170 (beta-galactosidase)
- LOC100810247 (probable hexosyltransferase MUCI70)
- LOC100810918 (probable hexosyltransferase MUCI70)
- LOC100811187 (beta-galactosidase 1)
- LOC100812156 (alpha-L-arabinofuranosidase 1)
- LOC100812703 (alpha-L-arabinofuranosidase 1)
- LOC100812757 (probable beta-D-xylosidase 7)
- LOC100812823 (beta-D-xylosidase 1)
- LOC100813064 (beta-galactosidase 6)
- LOC100814111 (beta-galactosidase 3)
- LOC100816842 (aldehyde oxidase GLOX)
- LOC100817869 (probable beta-D-xylosidase 5)
- LOC100818637 (beta-galactosidase 6)
- LOC100818981 (beta-galactosidase 5)
- LOC100820539 (beta-galactosidase 8)
- LOC102663614 (beta-galactosidase 13)
- LOC102667503 (aldehyde oxidase GLOX)
- LOC106795462 (beta-galactosidase)
- LOC112997611 (protein trichome birefringence-like 10)

Identifier: 21.3.2
Parent bin: Cell wall organisation > pectin
Child terms with annotated genes: Cell wall organisation > pectin > rhamnogalacturonan I > biosynthesis (20); Cell wall organisation > pectin > rhamnogalacturonan I > modification and degradation (87)
